Organism: Seonamhaeicola algicola. Proteins placed by automatic annotation (unreviewed entries).

Sub-pathway: N(2)-acetyl-L-ornithine from L-glutamate
Step 2 of 4: acetylglutamate kinase (EC 2.7.2.8). Genes: argB (FUA26_14615, A0A5C7AE57)
  N-acetyl-L-glutamate + ATP = N-acetyl-L-glutamyl 5-phosphate + ADP [RHEA:14629]
Step 3 of 4: N-acetyl-gamma-glutamyl-phosphate reductase (EC 1.2.1.38). Genes: argC (FUA26_14645, A0A5C7ABM5)
  N-acetyl-L-glutamate 5-semialdehyde + phosphate + NADP(+) = N-acetyl-L-glutamyl 5-phosphate + NADPH + H(+) [RHEA:21588]

Sub-pathway: carbamoyl phosphate from bicarbonate
Step 1 of 1: carbamoyl-phosphate synthase (glutamine-hydrolyzing) (EC 6.3.5.5). Genes: carA (FUA26_10245, A0A5C7AQ92)
  hydrogencarbonate + L-glutamine + 2 ATP + H2O = carbamoyl phosphate + L-glutamate + 2 ADP + phosphate + 2 H(+) [RHEA:18633]
  L-glutamine + H2O = L-glutamate + NH4(+) [RHEA:15889]

Sub-pathway: L-arginine from L-ornithine and carbamoyl phosphate
Step 3 of 3: argininosuccinate lyase (EC 4.3.2.1). Genes: argH (FUA26_14605, A0A5C7AKA8)
  2-(N(omega)-L-arginino)succinate = fumarate + L-arginine [RHEA:24020]

Not placed at a step:
Member: N-succinylornithine carbamoyltransferase (EC 2.1.3.11). Genes: argF' (FUA26_14620, A0A5C7AI03)
  N(2)-succinyl-L-ornithine + carbamoyl phosphate = N(2)-succinyl-L-citrulline + phosphate + H(+) [RHEA:25884]
Other members. Genes: FUA26_14650 (A0A5C7ACN3)

Pathway: L-arginine biosynthesis (amino-acid biosynthesis) in Seonamhaeicola algicola.
